IMP biosynthesis via de novo pathway in Amycolatopsis dendrobii

Class: Purine metabolism. Proteins placed by automatic annotation (unreviewed entries).

Sub-pathway: IMP from 5-formamido-1-(5-phospho-D-ribosyl)imidazole-4-carboxamide
Step 1 of 1: IMP cyclohydrolase (EC 3.5.4.10); phosphoribosylaminoimidazolecarboxamide formyltransferase (EC 2.1.2.3). Genes: purH (H4281_31840, A0A7W3W2R3)
  IMP + H2O = 5-formamido-1-(5-phospho-D-ribosyl)imidazole-4-carboxamide [RHEA:18445]
  (6R)-10-formyltetrahydrofolate + 5-amino-1-(5-phospho-beta-D-ribosyl)imidazole-4-carboxamide = 5-formamido-1-(5-phospho-D-ribosyl)imidazole-4-carboxamide + (6S)-5,6,7,8-tetrahydrofolate [RHEA:22192]

Sub-pathway: N(1)-(5-phospho-D-ribosyl)glycinamide from 5-phospho-alpha-D-ribose 1-diphosphate
Step 1 of 2: amidophosphoribosyltransferase (EC 2.4.2.14). Genes: purF (H4281_21510, A0A7W3VZV9)
  5-phospho-beta-D-ribosylamine + L-glutamate + diphosphate = 5-phospho-alpha-D-ribose 1-diphosphate + L-glutamine + H2O [RHEA:14905]
Step 2 of 2: phosphoribosylamine--glycine ligase (EC 6.3.4.13). Genes: purD (H4281_21825, A0A7W3VZ51)
  5-phospho-beta-D-ribosylamine + glycine + ATP = N(1)-(5-phospho-beta-D-ribosyl)glycinamide + ADP + phosphate + H(+) [RHEA:17453]

Sub-pathway: N(2)-formyl-N(1)-(5-phospho-D-ribosyl)glycinamide from N(1)-(5-phospho-D-ribosyl)glycinamide (10-formyl THF route)
Step 1 of 1: phosphoribosylglycinamide formyltransferase 1 (EC 2.1.2.2). Genes: purN (H4281_31845, A0A7W3W3R2)
  N(1)-(5-phospho-beta-D-ribosyl)glycinamide + (6R)-10-formyltetrahydrofolate = N(2)-formyl-N(1)-(5-phospho-beta-D-ribosyl)glycinamide + (6S)-5,6,7,8-tetrahydrofolate + H(+) [RHEA:15053]

Sub-pathway: 5-amino-1-(5-phospho-D-ribosyl)imidazole from N(2)-formyl-N(1)-(5-phospho-D-ribosyl)glycinamide
Step 1 of 2: phosphoribosylformylglycinamidine synthase (EC 6.3.5.3). Genes: purS (H4281_21600, A0A7W3VZ25), purL (H4281_21565, A0A7W3ZCC1)
  N(2)-formyl-N(1)-(5-phospho-beta-D-ribosyl)glycinamide + L-glutamine + ATP + H2O = 2-formamido-N(1)-(5-O-phospho-beta-D-ribosyl)acetamidine + L-glutamate + ADP + phosphate + H(+) [RHEA:17129]
Step 1 of 2: phosphoribosylformylglycinamidine synthase (EC 6.3.5.3); glutaminase (EC 3.5.1.2). Genes: purQ (H4281_21595, A0A7W3VZ72)
  N(2)-formyl-N(1)-(5-phospho-beta-D-ribosyl)glycinamide + L-glutamine + ATP + H2O = 2-formamido-N(1)-(5-O-phospho-beta-D-ribosyl)acetamidine + L-glutamate + ADP + phosphate + H(+) [RHEA:17129]
  L-glutamine + H2O = L-glutamate + NH4(+) [RHEA:15889]
Step 2 of 2: phosphoribosylformylglycinamidine cyclo-ligase (EC 6.3.3.1). Genes: purM (H4281_21505, A0A7W3VZ30)
  2-formamido-N(1)-(5-O-phospho-beta-D-ribosyl)acetamidine + ATP = 5-amino-1-(5-phospho-beta-D-ribosyl)imidazole + ADP + phosphate + H(+) [RHEA:23032]

Sub-pathway: 5-amino-1-(5-phospho-D-ribosyl)imidazole-4-carboxylate from 5-amino-1-(5-phospho-D-ribosyl)imidazole (N5-CAIR route)
Step 1 of 2: 5-(carboxyamino)imidazole ribonucleotide synthase (EC 6.3.4.18). Genes: purK (H4281_31010, A0A7W3W3E6)
  5-amino-1-(5-phospho-beta-D-ribosyl)imidazole + hydrogencarbonate + ATP = 5-carboxyamino-1-(5-phospho-D-ribosyl)imidazole + ADP + phosphate + 2 H(+) [RHEA:19317]
Step 2 of 2: 5-(carboxyamino)imidazole ribonucleotide mutase (EC 5.4.99.18). Genes: purE (H4281_31005, A0A7W3W2F2)
  5-carboxyamino-1-(5-phospho-D-ribosyl)imidazole + H(+) = 5-amino-1-(5-phospho-D-ribosyl)imidazole-4-carboxylate [RHEA:13193]

Sub-pathway: 5-amino-1-(5-phospho-D-ribosyl)imidazole-4-carboxamide from 5-amino-1-(5-phospho-D-ribosyl)imidazole-4-carboxylate
Step 1 of 2: phosphoribosylaminoimidazolesuccinocarboxamide synthase (EC 6.3.2.6). Genes: purC (H4281_21670, A0A7W3VZ83)
  5-amino-1-(5-phospho-D-ribosyl)imidazole-4-carboxylate + L-aspartate + ATP = (2S)-2-[5-amino-1-(5-phospho-beta-D-ribosyl)imidazole-4-carboxamido]succinate + ADP + phosphate + 2 H(+) [RHEA:22628]
Step 2 of 2: adenylosuccinate lyase (EC 4.3.2.2). Genes: H4281_21705 (A0A7W3ZBQ3)
  (2S)-2-[5-amino-1-(5-phospho-beta-D-ribosyl)imidazole-4-carboxamido]succinate = 5-amino-1-(5-phospho-beta-D-ribosyl)imidazole-4-carboxamide + fumarate [RHEA:23920]
  N(6)-(1,2-dicarboxyethyl)-AMP = fumarate + AMP [RHEA:16853]

Sub-pathway: formate from 10-formyl-5,6,7,8-tetrahydrofolate
Step 1 of 1: formyltetrahydrofolate deformylase (EC 3.5.1.10). Genes: purU (H4281_28200, A0A7W3ZDI4), purU (H4281_33010, A0A7W3ZEF4)
  (6R)-10-formyltetrahydrofolate + H2O = (6S)-5,6,7,8-tetrahydrofolate + formate + H(+) [RHEA:19833]
